Organism: Phyllostachys edulis
Source: MapMan bin assignment (PLAZA 5.0)

Genes assigned to this bin (2):
- PH02Gene04445
- PH02Gene39779

MapMan bin: RNA biosynthesis > RNA polymerase II-dependent transcription > transcription co-activation > TAF module shared with SAGA/TFIId complexes > component TAF9
Identifier: 15.3.4.1.3
Parent bin: RNA biosynthesis > RNA polymerase II-dependent transcription > transcription co-activation > TAF module shared with SAGA/TFIId complexes
